Fatty acid biosynthesis in Burkholderia sp. (strain CCGE1003)
Subsystem of Path2Models BMID000000141562, a genome-scale metabolic model of Burkholderia sp. (strain CCGE1003). It holds 29 reactions and 31 genes.
The model assigns no subsystems; reactions are grouped by the KEGG pathway of their KEGG reaction, so a group may be only a fragment of its pathway. Arrows are two-way because the pipeline did not curate directions.

1. R07764, EC 4.2.1.134
   H2O + (2E)-Octadecenoyl-[acp] ⇌ 3-Hydroxyoctadecanoyl-[acp]  (intracellular)
   Genes: BC1003_1299 or BC1003_3400
   KEGG R07764

2. R07763, EC 1.1.1.100
   H(+) + 3-Oxostearoyl-[acp] + NADPH ⇌ 3-Hydroxyoctadecanoyl-[acp] + NADP(+)  (intracellular)
   Genes: BC1003_0924 or BC1003_1812 or BC1003_1954 or BC1003_2208 or BC1003_2361 or BC1003_2518 or BC1003_2649 or BC1003_3397 or BC1003_3531 or BC1003_3577 or BC1003_3578 or BC1003_3821 or BC1003_3888 or BC1003_5041 or BC1003_5542
   KEGG R07763

3. (3R)-3-Hydroxypalmitoyl-[acyl-carrier-protein]:NADP+ oxidoreductase, EC 1.1.1.100, 2.3.1.85, 2.3.1.86
   H(+) + 3-oxopalmitoyl-[acyl-carrier protein] + NADPH ⇌ (3R)-3-Hydroxypalmitoyl-[acyl-carrier protein] + NADP(+)  (intracellular)
   Genes: BC1003_0924 or BC1003_1812 or BC1003_1954 or BC1003_2208 or BC1003_2361 or BC1003_2518 or BC1003_2649 or BC1003_3397 or BC1003_3531 or BC1003_3577 or BC1003_3578 or BC1003_3821 or BC1003_3888 or BC1003_5041 or BC1003_5542
   KEGG R04543

4. (3R)-3-Hydroxypalmitoyl-[acyl-carrier-protein] hydro-lyase, EC 2.3.1.85, 2.3.1.86, 4.2.1.59, 4.2.1.61
   H2O + trans-Hexadec-2-enoyl-[acp] ⇌ (3R)-3-Hydroxypalmitoyl-[acyl-carrier protein]  (intracellular)
   Genes: BC1003_1299 or BC1003_3400
   KEGG R04544

5. (3R)-3-Hydroxytetradecanoyl-[acyl-carrier-protein]:NADP+ oxidoreductase, EC 1.1.1.100, 2.3.1.85, 2.3.1.86
   H(+) + 3-Oxotetradecanoyl-[acp] + NADPH ⇌ (3R)-3-Hydroxytetradecanoyl-[acyl-carrier protein] + NADP(+)  (intracellular)
   Genes: BC1003_0924 or BC1003_1812 or BC1003_1954 or BC1003_2208 or BC1003_2361 or BC1003_2518 or BC1003_2649 or BC1003_3397 or BC1003_3531 or BC1003_3577 or BC1003_3578 or BC1003_3821 or BC1003_3888 or BC1003_5041 or BC1003_5542
   KEGG R04566

6. (3R)-3-Hydroxypalmitoyl-[acyl-carrier-protein] hydro-lyase, EC 2.3.1.85, 2.3.1.86, 4.2.1.59, 4.2.1.61
   H2O + trans-Tetradec-2-enoyl-[acp] ⇌ (3R)-3-Hydroxytetradecanoyl-[acyl-carrier protein]  (intracellular)
   Genes: BC1003_1299 or BC1003_3400
   KEGG R04568

7. (3R)-3-Hydroxydodecanoyl-[acyl-carrier-protein]:NADP+ oxidoreductase, EC 1.1.1.100, 2.3.1.85, 2.3.1.86
   H(+) + 3-Oxododecanoyl-[acp] + NADPH ⇌ (R)-3-Hydroxydodecanoyl-[acp] + NADP(+)  (intracellular)
   Genes: BC1003_0924 or BC1003_1812 or BC1003_1954 or BC1003_2208 or BC1003_2361 or BC1003_2518 or BC1003_2649 or BC1003_3397 or BC1003_3531 or BC1003_3577 or BC1003_3578 or BC1003_3821 or BC1003_3888 or BC1003_5041 or BC1003_5542
   KEGG R04964

8. (3R)-3-Hydroxybutanoyl-[acyl-carrier-protein] hydro-lyase, EC 2.3.1.85, 2.3.1.86, 4.2.1.58, 4.2.1.59, 4.2.1.60, 4.2.1.61
   H2O + trans-Dodec-2-enoyl-[acp] ⇌ (R)-3-Hydroxydodecanoyl-[acp]  (intracellular)
   Genes: BC1003_1299 or BC1003_3400
   KEGG R04965

9. (3R)-3-Hydroxydecanoyl-[acyl-carrier-protein]:NADP+ oxidoreductase, EC 1.1.1.100, 2.3.1.85, 2.3.1.86
   H(+) + 3-Oxodecanoyl-[acp] + NADPH ⇌ (3R)-3-Hydroxydecanoyl-[acyl-carrier protein] + NADP(+)  (intracellular)
   Genes: BC1003_0924 or BC1003_1812 or BC1003_1954 or BC1003_2208 or BC1003_2361 or BC1003_2518 or BC1003_2649 or BC1003_3397 or BC1003_3531 or BC1003_3577 or BC1003_3578 or BC1003_3821 or BC1003_3888 or BC1003_5041 or BC1003_5542
   KEGG R04534

10. (3R)-3-Hydroxybutanoyl-[acyl-carrier-protein] hydro-lyase, EC 2.3.1.85, 2.3.1.86, 4.2.1.58, 4.2.1.59, 4.2.1.60, 4.2.1.61
   H2O + trans-Dec-2-enoyl-[acp] ⇌ (3R)-3-Hydroxydecanoyl-[acyl-carrier protein]  (intracellular)
   Genes: BC1003_1299 or BC1003_3400
   KEGG R04535

11. (3R)-3-Hydroxyoctanoyl-[acyl-carrier-protein]:NADP+ oxidoreductase, EC 1.1.1.100, 2.3.1.85, 2.3.1.86
   H(+) + 3-Oxooctanoyl-[acp] + NADPH ⇌ (3R)-3-Hydroxyoctanoyl-[acyl-carrier protein] + NADP(+)  (intracellular)
   Genes: BC1003_0924 or BC1003_1812 or BC1003_1954 or BC1003_2208 or BC1003_2361 or BC1003_2518 or BC1003_2649 or BC1003_3397 or BC1003_3531 or BC1003_3577 or BC1003_3578 or BC1003_3821 or BC1003_3888 or BC1003_5041 or BC1003_5542
   KEGG R04536

12. (3R)-3-Hydroxybutanoyl-[acyl-carrier-protein] hydro-lyase, EC 2.3.1.85, 2.3.1.86, 4.2.1.58, 4.2.1.59, 4.2.1.61
   H2O + trans-Oct-2-enoyl-[acp] ⇌ (3R)-3-Hydroxyoctanoyl-[acyl-carrier protein]  (intracellular)
   Genes: BC1003_1299 or BC1003_3400
   KEGG R04537

13. (3R)-3-Hydroxyhexanoyl-[acyl-carrier-protein]:NADP+ oxidoreductase, EC 1.1.1.100, 2.3.1.85, 2.3.1.86
   H(+) + 3-Oxohexanoyl-[acp] + NADPH ⇌ (R)-3-Hydroxyhexanoyl-[acp] + NADP(+)  (intracellular)
   Genes: BC1003_0924 or BC1003_1812 or BC1003_1954 or BC1003_2208 or BC1003_2361 or BC1003_2518 or BC1003_2649 or BC1003_3397 or BC1003_3531 or BC1003_3577 or BC1003_3578 or BC1003_3821 or BC1003_3888 or BC1003_5041 or BC1003_5542
   KEGG R04953

14. (3R)-3-Hydroxybutanoyl-[acyl-carrier-protein] hydro-lyase, EC 2.3.1.85, 2.3.1.86, 4.2.1.58, 4.2.1.59
   H2O + trans-Hex-2-enoyl-[acp] ⇌ (R)-3-Hydroxyhexanoyl-[acp]  (intracellular)
   Genes: BC1003_1299 or BC1003_3400
   KEGG R04954

15. (3R)-3-Hydroxybutanoyl-[acyl-carrier protein]:NADP+ oxidoreductase, EC 1.1.1.100, 2.3.1.85, 2.3.1.86
   H(+) + acetoacetyl-[acyl-carrier protein] + NADPH ⇌ NADP(+) + (3R)-3-Hydroxybutanoyl-[acyl-carrier protein]  (intracellular)
   Genes: BC1003_0924 or BC1003_1812 or BC1003_1954 or BC1003_2208 or BC1003_2361 or BC1003_2518 or BC1003_2649 or BC1003_3397 or BC1003_3531 or BC1003_3577 or BC1003_3578 or BC1003_3821 or BC1003_3888 or BC1003_5041 or BC1003_5542
   KEGG R04533

16. (3R)-3-Hydroxybutanoyl-[acyl-carrier-protein] hydro-lyase, EC 4.2.1.58, 4.2.1.59
   H2O + But-2-enoyl-[acyl-carrier protein] ⇌ (3R)-3-Hydroxybutanoyl-[acyl-carrier protein]  (intracellular)
   Genes: BC1003_1299 or BC1003_3400
   KEGG R04428

17. acetyl-CoA:[acyl-carrier-protein] S-acetyltransferase, EC 2.3.1.179, 2.3.1.180, 2.3.1.38, 2.3.1.41, 2.3.1.85, 2.3.1.86
   CoA + acetyl-[acyl-carrier protein] ⇌ acetyl-CoA(4-) + holo-[acyl-carrier protein]  (intracellular)
   Genes: BC1003_2520
   KEGG R01624

18. R07762, EC 2.3.1.179, 2.3.1.199, 2.3.1.41
   CO(2) + 3-Oxostearoyl-[acp] + holo-[acyl-carrier protein] ⇌ carboxyacetyl-[acyl-carrier protein] + palmitoyl-[acyl-carrier protein]  (intracellular)
   Genes: BC1003_2516 or BC1003_2648 or BC1003_2647 or BC1003_2651
   KEGG R07762

19. Acyl-[acyl-carrier-protein]:malonyl-[acyl-carrier-protein] C-acyltransferase (decarboxylating), EC 2.3.1.179, 2.3.1.180, 2.3.1.41, 2.3.1.85, 2.3.1.86
   acetyl-[acyl-carrier protein] + carboxyacetyl-[acyl-carrier protein] ⇌ acetoacetyl-[acyl-carrier protein] + CO(2) + holo-[acyl-carrier protein]  (intracellular)
   Genes: BC1003_2520 or BC1003_2647 or BC1003_2651 or BC1003_2516 or BC1003_2648
   KEGG R04355

20. Tetradecanoyl-[acyl-carrier protein]:malonyl-[acyl-carrier-protein] C-acyltransferase (decarboxylating), EC 2.3.1.179, 2.3.1.180, 2.3.1.41, 2.3.1.85, 2.3.1.86
   CO(2) + 3-oxopalmitoyl-[acyl-carrier protein] + holo-[acyl-carrier protein] ⇌ carboxyacetyl-[acyl-carrier protein] + myristoyl-[acyl-carrier protein]  (intracellular)
   Genes: BC1003_2516 or BC1003_2648 or BC1003_2647 or BC1003_2651
   KEGG R04968

21. dodecanoyl-[acyl-carrier-protein]:malonyl-[acyl-carrier-protein] C-acyltransferase (decarboxylating), EC 2.3.1.179, 2.3.1.180, 2.3.1.41, 2.3.1.85, 2.3.1.86
   CO(2) + 3-Oxotetradecanoyl-[acp] + holo-[acyl-carrier protein] ⇌ carboxyacetyl-[acyl-carrier protein] + a dodecanoyl-[acp]  (intracellular)
   Genes: BC1003_2516 or BC1003_2648 or BC1003_2647 or BC1003_2651
   KEGG R04726

22. Decanoyl-[acyl-carrier protein]:malonyl-[acyl-carrier-protein] C-acyltransferase (decarboxylating), EC 2.3.1.179, 2.3.1.180, 2.3.1.41, 2.3.1.85, 2.3.1.86
   CO(2) + 3-Oxododecanoyl-[acp] + holo-[acyl-carrier protein] ⇌ decanoyl-[acyl-carrier protein] + carboxyacetyl-[acyl-carrier protein]  (intracellular)
   Genes: BC1003_2516 or BC1003_2648 or BC1003_2647 or BC1003_2651
   KEGG R04963

23. Octanoyl-[acyl-carrier protein]:malonyl-[acyl-carrier-protein] C-acyltransferase (decarboxylating), EC 2.3.1.179, 2.3.1.180, 2.3.1.41, 2.3.1.85, 2.3.1.86
   CO(2) + 3-Oxodecanoyl-[acp] + holo-[acyl-carrier protein] ⇌ carboxyacetyl-[acyl-carrier protein] + octanoyl-[acyl-carrier protein]  (intracellular)
   Genes: BC1003_2516 or BC1003_2648 or BC1003_2647 or BC1003_2651
   KEGG R04960

24. hexanoyl-[acyl-carrier protein]:malonyl-[acyl-carrier-protein] C-acyltransferase (decarboxylating), EC 2.3.1.179, 2.3.1.180, 2.3.1.41, 2.3.1.85, 2.3.1.86
   CO(2) + 3-Oxooctanoyl-[acp] + holo-[acyl-carrier protein] ⇌ carboxyacetyl-[acyl-carrier protein] + Hexanoyl-[acp]  (intracellular)
   Genes: BC1003_2516 or BC1003_2648 or BC1003_2647 or BC1003_2651
   KEGG R04957

25. butyryl-[acyl-carrier protein]:malonyl-[acyl-carrier-protein] C-acyltransferase (decarboxylating), EC 2.3.1.179, 2.3.1.180, 2.3.1.41, 2.3.1.85, 2.3.1.86
   CO(2) + 3-Oxohexanoyl-[acp] + holo-[acyl-carrier protein] ⇌ carboxyacetyl-[acyl-carrier protein] + Butyryl-[acp]  (intracellular)
   Genes: BC1003_2516 or BC1003_2648 or BC1003_2647 or BC1003_2651
   KEGG R04952

26. Malonyl-CoA:[acyl-carrier-protein] S-malonyltransferase, EC 2.3.1.0, 2.3.1.39, 2.3.1.85, 2.3.1.86
   CoA + carboxyacetyl-[acyl-carrier protein] ⇌ malonyl-CoA(5-) + holo-[acyl-carrier protein]  (intracellular)
   Genes: BC1003_2519 or BC1003_5649
   KEGG R01626

27. Acetyl-CoA:carbon-dioxide ligase (ADP-forming), EC 6.4.1.2
   H(+) + malonyl-CoA(5-) + ADP + phosphate ⇌ acetyl-CoA(4-) + ATP + bicarbonate  (intracellular)
   Genes: BC1003_1237 or BC1003_3012 or BC1003_3013 or BC1003_4586
   KEGG R00742

28. Palmitate:CoA ligase (AMP-forming), EC 6.2.1.12, 6.2.1.3
   diphosphate(3-) + AMP + palmitoyl-CoA ⇌ palmitate + CoA + ATP  (intracellular)
   Genes: BC1003_1957 or BC1003_3068
   KEGG R01280

29. Acyl-[acyl-carrier-protein],hydrogen-donor:oxygen oxidoreductase, EC 1.14.19.2
   Oleoyl-[acyl-carrier protein] + 2 H2O + an oxidized electron acceptor ⇌ Octadecanoyl-[acyl-carrier protein] + AH2 + dioxygen  (intracellular)
   Genes: BC1003_2738
   KEGG R03370

Genes: BC1003_1299, BC1003_3400, BC1003_2516, BC1003_2648, BC1003_2647, BC1003_2651, BC1003_0924, BC1003_1812, BC1003_1954, BC1003_2208, BC1003_2361, BC1003_2518, BC1003_2649, BC1003_3397, BC1003_3531, BC1003_3577, BC1003_3578, BC1003_3821, BC1003_3888, BC1003_5041, BC1003_5542, BC1003_2520, BC1003_2519, BC1003_5649, BC1003_1957, BC1003_3068, BC1003_1237, BC1003_3012, BC1003_3013, BC1003_4586, BC1003_2738